Pathway: Arginine biosynthesis - Vibrio owensii
KEGG pathway vow00220
Organism: Vibrio owensii (Prokaryotes > Bacteria > other Gammaproteobacteria > Vibrio)
Projected from a reference pathway through KEGG orthologs, so not all of it need apply to this organism.
Class: Metabolism > Amino acid metabolism

[Ornithine biosynthesis, glutamate => ornithine (module M00028, complete in this genome)]
(1) L-Glutamate => N-Acetyl-L-glutamate. Acetyl-CoA + L-Glutamate <=> CoA + N-Acetyl-L-glutamate (R00259, EC 2.3.1.1). Catalysed by argininosuccinate lyase / amino-acid N-acetyltransferase: A9237_09930; amino-acid N-acetyltransferase: A9237_12175.
(2) N-Acetyl-L-glutamate => N-Acetyl-L-glutamate 5-phosphate. ATP + N-Acetyl-L-glutamate <=> ADP + N-Acetyl-L-glutamate 5-phosphate (R02649, EC 2.7.2.8). Catalysed by acetylglutamate kinase: A9237_09920.
(3) N-Acetyl-L-glutamate 5-phosphate => N-Acetyl-L-glutamate 5-semialdehyde. N-Acetyl-L-glutamate 5-semialdehyde + Orthophosphate + NADP+ <=> N-Acetyl-L-glutamate 5-phosphate + NADPH + H+ (R03443, EC 1.2.1.38). Catalysed by N-acetyl-gamma-glutamyl-phosphate reductase: A9237_09915.
(4) N-Acetyl-L-glutamate 5-semialdehyde => N-Acetylornithine. N-Acetylornithine + 2-Oxoglutarate <=> N-Acetyl-L-glutamate 5-semialdehyde + L-Glutamate (R02283, EC 2.6.1.11). Catalysed by acetylornithine/N-succinyldiaminopimelate aminotransferase: A9237_09735.
(5) N-Acetylornithine => L-Ornithine. N-Acetylornithine + H2O <=> Acetate + L-Ornithine (R00669, EC 3.5.1.16). Catalysed by acetylornithine deacetylase: A9237_09910.

[Arginine biosynthesis, ornithine => arginine (module M00844, complete in this genome)]
(1) Carbamoyl phosphate + L-Ornithine => L-Citrulline. Carbamoyl phosphate + L-Ornithine <=> Orthophosphate + L-Citrulline (R01398, EC 2.1.3.3). Catalysed by ornithine carbamoyltransferase: A9237_10490.
(2) L-Citrulline + L-Aspartate => N-(L-Arginino)succinate. ATP + L-Citrulline + L-Aspartate <=> AMP + Diphosphate + N-(L-Arginino)succinate (R01954, EC 6.3.4.5). Catalysed by argininosuccinate synthase: A9237_09925.
(3) N-(L-Arginino)succinate => L-Arginine + Fumarate. N-(L-Arginino)succinate <=> Fumarate + L-Arginine (R01086, EC 4.3.2.1). Catalysed by argininosuccinate lyase / amino-acid N-acetyltransferase: A9237_09930.

[Ornithine-ammonia cycle (module M00978, partly present)]
(1) Ammonia => L-Glutamine. ATP + L-Glutamate + Ammonia <=> ADP + Orthophosphate + L-Glutamine (R00253, EC 6.3.1.2). Catalysed by glutamine synthetase: A9237_07625.
(2) L-Glutamine => Carbamoyl phosphate. 2 ATP + L-Glutamine + HCO3- + H2O <=> 2 ADP + Orthophosphate + L-Glutamate + Carbamoyl phosphate (R00575, EC 6.3.5.5). Catalysed by carbamoyl-phosphate synthase large subunit: carB (A9237_06035); carbamoyl-phosphate synthase small subunit: A9237_06040.
(3) Carbamoyl phosphate => L-Citrulline. Reaction R01398 (A9237_10490), as in step 1 of module M00844.
(4) L-Citrulline => N-(L-Arginino)succinate. Reaction R01954 (A9237_09925), as in step 2 of module M00844.
(5) N-(L-Arginino)succinate => L-Arginine. Reaction R01086 (A9237_09930), as in step 3 of module M00844.
(6) L-Arginine => CO2 + Ammonia. Reaction R13308. No gene is listed for this step.

[Further reactions]
* N-Acetyl-L-citrulline => L-Citrulline. N-Acetyl-L-citrulline + H2O <=> Acetate + L-Citrulline (R09107, EC 3.5.1.16). Catalysed by acetylornithine deacetylase: A9237_09910.
* L-Glutamate <=> Ammonia. L-Glutamate + NAD+ + H2O <=> 2-Oxoglutarate + Ammonia + NADH + H+ (R00243, EC 1.4.1.2). Catalysed by glutamate dehydrogenase: A9237_00140.
* L-Arginine <=> L-Citrulline. L-Arginine + H2O <=> L-Citrulline + Ammonia (R00552, EC 3.5.3.6). Catalysed by arginine deiminase: A9237_10495.
* L-Glutamine => Ammonia. L-Glutamine + H2O <=> L-Glutamate + Ammonia (R00256, EC 3.5.1.2, 6.3.5.5). Catalysed by glutaminase: A9237_10740; carbamoyl-phosphate synthase large subunit: carB; carbamoyl-phosphate synthase small subunit: A9237_06040.
* Urea <=> Urea-1-carboxylate. ATP + Urea + HCO3- <=> ADP + Orthophosphate + Urea-1-carboxylate (R00774, EC 6.3.4.6). Catalysed by urea/guanidine carboxylase: A9237_17145.
* Urea-1-carboxylate => CO2. Urea-1-carboxylate + H2O <=> 2 CO2 + 2 Ammonia (R00005, EC 3.5.1.54). Catalysed by allophanate hydrolase: A9237_17150.
* 2-Oxoglutarate => L-Glutamate. L-Alanine + 2-Oxoglutarate <=> Pyruvate + L-Glutamate (R00258, EC 2.6.1.2). Catalysed by alanine-synthesizing transaminase: A9237_03715.
* 2-Oxoglutarate => L-Glutamate. L-Aspartate + 2-Oxoglutarate <=> Oxaloacetate + L-Glutamate (R00355, EC 2.6.1.1). Catalysed by aspartate aminotransferase: A9237_21235.

[Compounds on the reference map, across all species]
CO2; Ammonia; L-Glutamate; 2-Oxoglutarate; L-Aspartate; L-Arginine; L-Glutamine; L-Ornithine; Urea; Fumarate; Carbamoyl phosphate; L-Citrulline; N-Acetylornithine; N-Acetyl-L-glutamate; Urea-1-carboxylate; N-Acetyl-L-glutamate 5-semialdehyde; N-(L-Arginino)succinate; N-Acetyl-L-glutamate 5-phosphate; N-Acetyl-L-citrulline; LysW-L-glutamate; LysW-L-glutamyl 5-phosphate; LysW-L-glutamate 5-semialdehyde; LysW-L-ornithine

[Modules complete in this genome]
* Ornithine biosynthesis, glutamate => ornithine (M00028)
* Arginine biosynthesis, ornithine => arginine (M00844)

[Related pathways]
* Citrate cycle (TCA cycle); Pyrimidine metabolism; Alanine, aspartate and glutamate metabolism; Arginine and proline metabolism; D-Amino acid metabolism; Nitrogen metabolism
